# One carbon pool by folate - Phaenicophaeus curvirostris (chestnut-breasted malkoha)
KEGG pathway pcur00670
Organism: Phaenicophaeus curvirostris (chestnut-breasted malkoha) (Eukaryotes > Animals > Birds > other Neoaves)
Projected from a reference pathway through KEGG orthologs, so not all of it need apply to this organism.
Only part of this genome's gene assignments is listed here.
Class: Metabolism > Metabolism of cofactors and vitamins

## Methionine degradation (module M00035, complete in this genome)
1) L-Methionine => S-Adenosyl-L-methionine. Orthophosphate + Diphosphate + S-Adenosyl-L-methionine <=> ATP + L-Methionine + H2O (R00177, EC 2.5.1.6). Catalysed by S-adenosylmethionine synthetase: MAT1A (138724301), MAT2B (138726954), MAT2A (138731491).
2) S-Adenosyl-L-methionine => S-Adenosyl-L-homocysteine. S-Adenosyl-L-methionine + DNA cytosine <=> S-Adenosyl-L-homocysteine + 5-Methylcytosine in DNA (R04858, EC 2.1.1.37). Catalysed by DNA (cytosine-5)-methyltransferase 3: DNMT3A (138717227).
3) S-Adenosyl-L-homocysteine => L-Homocysteine. S-Adenosyl-L-homocysteine + H2O <=> Adenosine + L-Homocysteine (R00192, EC 3.13.2.1). Catalysed by adenosylhomocysteinase: AHCY (138728413), AHCYL1 (138730740), AHCYL2 (138734578).
4) L-Serine + L-Homocysteine => L-Cystathionine. L-Serine + L-Homocysteine <=> L-Cystathionine + H2O (R01290, EC 4.2.1.22). Catalysed by cystathionine beta-synthase: 138728771.

## Betaine metabolism, animals, betaine => glycine (module M00974, complete in this genome)
1) Betaine => N,N-Dimethylglycine. Betaine + L-Homocysteine <=> N,N-Dimethylglycine + L-Methionine (R02821, EC 2.1.1.5). Catalysed by betaine-homocysteine S-methyltransferase: 138733412.
2) N,N-Dimethylglycine => Sarcosine. N,N-Dimethylglycine + Tetrahydrofolate + Electron-transferring flavoprotein <=> Sarcosine + 5,10-Methylenetetrahydrofolate + Reduced electron-transferring flavoprotein (R01565, EC 1.5.8.4). Catalysed by dimethylglycine dehydrogenase: DMGDH (138733704).
3) Sarcosine => Glycine. Sarcosine + Tetrahydrofolate + Electron-transferring flavoprotein <=> Glycine + 5,10-Methylenetetrahydrofolate + Reduced electron-transferring flavoprotein (R00611, EC 1.5.8.3). Catalysed by sarcosine dehydrogenase: SARDH (138729266).

## Further reactions
- 10-Formyltetrahydrofolate <=> Tetrahydrofolate. Tetrahydrofolate + Formate + ATP <=> ADP + Orthophosphate + 10-Formyltetrahydrofolate (R00943, EC 6.3.4.3). Catalysed by monofunctional C1-tetrahydrofolate synthase, mitochondrial: MTHFD1L (138718006).
- Choline => Betaine aldehyde. Choline + Acceptor <=> Betaine aldehyde + Reduced acceptor (R01025, EC 1.1.99.1). Catalysed by choline dehydrogenase: CHDH (138725159).
- Tetrahydrofolate <=> 5,10-Methylenetetrahydrofolate. [Protein]-S8-aminomethyldihydrolipoyllysine + Tetrahydrofolate <=> Dihydrolipoylprotein + 5,10-Methylenetetrahydrofolate + Ammonia (R04125, EC 2.1.2.10). Catalysed by glycine cleavage system T protein (aminomethyltransferase): AMT (138725369).
- 5,10-Methylenetetrahydrofolate => 5-Methyltetrahydrofolate. 5-Methyltetrahydrofolate + NADP+ <=> 5,10-Methylenetetrahydrofolate + NADPH + H+ (R01224, EC 1.5.1.53). Catalysed by methylenetetrahydrofolate reductase (NADPH): MTHFR (138730095).
- 5,10-Methenyltetrahydrofolate => Folinic acid. Folinic acid <=> 5,10-Methenyltetrahydrofolate + H2O (R02300, EC 2.1.2.10). Catalysed by glycine cleavage system T protein (aminomethyltransferase): AMT.
- Folinic acid => 5,10-Methenyltetrahydrofolate. ATP + Folinic acid + H+ <=> ADP + Orthophosphate + 5,10-Methenyltetrahydrofolate (R02301, EC 6.3.3.2). Catalysed by 5-formyltetrahydrofolate cyclo-ligase: MTHFS (138725920).
- 5,10-Methenyltetrahydrofolate => Tetrahydrofolate. 5'-Phosphoribosylglycinamide + 5,10-Methenyltetrahydrofolate + H2O <=> 5'-Phosphoribosyl-N-formylglycinamide + Tetrahydrofolate (R04326, EC 2.1.2.2). Catalysed by phosphoribosylamine--glycine ligase / phosphoribosylglycinamide formyltransferase / phosphoribosylformylglycinamidine cyclo-ligase: 138728338, GART (138728365).
- 10-Formyltetrahydrofolate => Tetrahydrofolate. 10-Formyltetrahydrofolate + NADP+ + H2O <=> Tetrahydrofolate + CO2 + NADPH + H+ (R00941, EC 1.5.1.6). Catalysed by formyltetrahydrofolate dehydrogenase: ALDH1L2 (138721942).
- 10-Formyltetrahydrofolate <=> Tetrahydrofolate. 10-Formyltetrahydrofolate + 5'-Phosphoribosylglycinamide <=> Tetrahydrofolate + 5'-Phosphoribosyl-N-formylglycinamide (R04325, EC 2.1.2.2). Catalysed by phosphoribosylamine--glycine ligase / phosphoribosylglycinamide formyltransferase / phosphoribosylformylglycinamidine cyclo-ligase: 138728338, GART.
- 10-Formyltetrahydrofolate <=> Tetrahydrofolate. 10-Formyltetrahydrofolate + 1-(5'-Phosphoribosyl)-5-amino-4-imidazolecarboxamide <=> Tetrahydrofolate + 1-(5'-Phosphoribosyl)-5-formamido-4-imidazolecarboxamide (R04560, EC 2.1.2.3). Catalysed by phosphoribosylaminoimidazolecarboxamide formyltransferase / IMP cyclohydrolase: ATIC (138722438).
- Glycine + S-Adenosyl-L-methionine => Sarcosine + S-Adenosyl-L-homocysteine. S-Adenosyl-L-methionine + Glycine <=> S-Adenosyl-L-homocysteine + Sarcosine (R00367, EC 2.1.1.20). Catalysed by glycine N-methyltransferase: GNMT (138717108).

## Other genes on the map
- DLD (138735050): dihydrolipoyl dehydrogenase [K00382; EC 1.8.1.4]
- GCSH (138726746): glycine cleavage system H protein [K02437]

## Modules complete in this genome
- Methionine degradation (M00035)
- Betaine metabolism, animals, betaine => glycine (M00974)
